MapMan bin: Cell division > meiotic recombination > meiotic double strand break processing > MRE11-RAD50-NBS1 (MRN) complex > component MRE11
Species: Zea mays
Database: MapMan bin assignment (MapMan store resource 537)
Identifier: 13.3.3.1.1
Parent bin: Cell division > meiotic recombination > meiotic double strand break processing > MRE11-RAD50-NBS1 (MRN) complex

Genes assigned to this bin (2):
- LOC100285133 (double-strand break repair protein MRE11)
- Zm00001d049475
